Lipoprotein biosynthesis (diacylglyceryl transfer) in Brockia lithotrophica

Class: Protein modification. Proteins placed by automatic annotation (unreviewed entries).

Member: phosphatidylglycerol--prolipoprotein diacylglyceryl transferase (EC 2.5.1.145). Genes: lgt (C7438_0858, A0A660KYN0)
  L-cysteinyl-[prolipoprotein] + a 1,2-diacyl-sn-glycero-3-phospho-(1'-sn-glycerol) = an S-1,2-diacyl-sn-glyceryl-L-cysteinyl-[prolipoprotein] + sn-glycerol 1-phosphate + H(+) [RHEA:56712]
